NAD biosynthesis in Borreliella burgdorferi B31

Genome GCF_000008685.2 (Spirochaetota); 2 of 9 orthologous groups present.

- PncB, Nicotinate phosphoribosyltransferase (COG1488; EC 6.3.4.21): BB_RS03220 (WP_020948779.1, 481 aa)
  5-phospho-alpha-D-ribose 1-diphosphate + nicotinate + ATP + H2O = nicotinate beta-D-ribonucleotide + ADP + phosphate + diphosphate
- NadD, Nicotinate mononucleotide adenylyltransferase (COG1057; EC 2.7.7.18): BB_RS03965 (WP_002656094.1, 193 aa)
  nicotinate beta-D-ribonucleotide + ATP + H(+) = deamido-NAD(+) + diphosphate
Not found in this genome: NadB (COG0029), NadA (COG0379), NadC (COG0157), NadE (COG0171), NadR (COG1056), PncC (COG1546), NadR3 (COG3172)
